Pathway: Polyketide sugar unit biosynthesis - Methanobrevibacter sp. YE315
KEGG pathway meye00523
Organism: Methanobrevibacter sp. YE315 (Prokaryotes > Archaea > Methanobacteriota > Methanobrevibacter)
Projected from a reference pathway through KEGG orthologs, so not all of it need apply to this organism.
Class: Metabolism > Metabolism of terpenoids and polyketides

[dTDP-L-Rha biosynthesis, Glc-1P => dTDP-L-Rha (module M00793, complete in this genome)]
1. D-Glucose 1-phosphate => dTDP-glucose. dTTP + D-Glucose 1-phosphate <=> Diphosphate + dTDP-glucose (R02328, EC 2.7.7.24). Catalysed by glucose-1-phosphate thymidylyltransferase: TL18_00310; UDP-N-acetylglucosamine diphosphorylase / glucose-1-phosphate thymidylyltransferase / UDP-N-acetylgalactosamine diphosphorylase / glucosamine-1-phosphate N-acetyltransferase / galactosamine-1-phosphate N-acetyltransferase: TL18_01350.
2. dTDP-glucose => dTDP-4-oxo-6-deoxy-D-glucose. dTDP-glucose <=> dTDP-4-oxo-6-deoxy-D-glucose + H2O (R06513, EC 4.2.1.46). Catalysed by dTDP-glucose 4,6-dehydratase: TL18_03930, TL18_00320.
3. dTDP-4-oxo-6-deoxy-D-glucose <=> dTDP-4-dehydro-beta-L-rhamnose (R06514, EC 5.1.3.13). Catalysed by dTDP-4-dehydrorhamnose 3,5-epimerase: TL18_00315.
4. dTDP-4-dehydro-beta-L-rhamnose => dTDP-L-rhamnose. dTDP-L-rhamnose + NADP+ <=> dTDP-4-dehydro-beta-L-rhamnose + NADPH + H+ (R02777, EC 1.1.1.133). Catalysed by dTDP-4-dehydrorhamnose reductase: TL18_00295.

[Modules complete in this genome]
* dTDP-L-Rha biosynthesis, Glc-1P => dTDP-L-Rha (M00793)
